Malonyl-CoA biosynthesis in Oleidesulfovibrio alaskensis G20

Class: Lipid metabolism. Proteins placed by automatic annotation (unreviewed entries).

Sub-pathway: malonyl-CoA from acetyl-CoA
Step 1 of 1: acetyl-CoA carboxytransferase (EC 2.1.3.15). Genes: Dde_1542 (Q311Q7)
  N(6)-carboxybiotinyl-L-lysyl-[protein] + acetyl-CoA = N(6)-biotinyl-L-lysyl-[protein] + malonyl-CoA [RHEA:54728]
